L-methionine biosynthesis via de novo pathway in Porphyromonas gingivalis ATCC 33277

Class: Amino-acid biosynthesis. Proteins placed by automatic annotation (unreviewed entries).

Sub-pathway: L-homoserine from L-aspartate
Step 1 of 3: aspartate kinase (EC 2.7.2.4). Genes: PGN_0096 (B2RGX0)
  L-aspartate + ATP = 4-phospho-L-aspartate + ADP [RHEA:23776]
Step 2 of 3: aspartate-semialdehyde dehydrogenase (EC 1.2.1.11). Genes: asd (PGN_0618, B2RIE2)
  L-aspartate 4-semialdehyde + phosphate + NADP(+) = 4-phospho-L-aspartate + NADPH + H(+) [RHEA:24284]
